One subsystem of KBase model GCF_001488575.1, a genome-scale metabolic model of Halobacterium hubeiense: 13 reactions and 9 genes.
The model file names no subsystems; reactions are grouped by the subsystem or pathway that their identifiers have in BiGG, VMH, KEGG or MetaCyc, so a group may be only a fragment of its pathway.

reaction | equation | compartment | EC | gene rule | PMID
biotin-carboxyl-carrier-protein:carbon-dioxide ligase (ADP-forming) | ATP + H2CO3 + Holo-[carboxylase] <-> ADP + Phosphate + H+ + Carboxybiotin-carboxyl-carrier protein | cytosol | 6.3.4.14 | HHUB_RS08970 and HHUB_RS08980 | -
(3R)-3-Hydroxypalmitoyl-[acyl-carrier-protein]:NADP+ oxidoreductase | NADP + R-3-hydroxypalmitoyl-acyl-carrierprotein- <-> NADPH + 3-oxohexadecanoyl-acp | cytosol | 1.1.1.100, 2.3.1.85, 2.3.1.86 | HHUB_RS06875 and HHUB_RS03810 and HHUB_RS06480 | -
(3R)-3-Hydroxydodecanoyl-[acyl-carrier-protein]:NADP+ oxidoreductase | NADP + D-3-Hydroxydodecanoyl-[acp] <-> NADPH + 3-oxododecanoyl-acp | cytosol | 1.1.1.100, 2.3.1.85, 2.3.1.86 | HHUB_RS06875 and HHUB_RS03810 and HHUB_RS06480 | -
(3R)-3-Hydroxydecanoyl-[acyl-carrier-protein]:NADP+ oxidoreductase | NADP + (R)-3-Hydroxydecanoyl-[acyl-carrier protein] <-> NADPH + H+ + 3-oxodecanoyl-acp | cytosol | 1.1.1.100, 2.3.1.85, 2.3.1.86 | HHUB_RS06875 and HHUB_RS03810 and HHUB_RS06480 | -
(3R)-3-Hydroxyhexanoyl-[acyl-carrier-protein]:NADP+ oxidoreductase | NADP + D-3-Hydroxyhexanoyl-[acp] <-> NADPH + 3-Oxohexanoyl-[acp] | cytosol | 1.1.1.100, 2.3.1.85, 2.3.1.86 | HHUB_RS03810 and HHUB_RS06480 and HHUB_RS06875 | -
fatty-acid--CoA ligase (hexadecenoate), peroxisomal | ATP + CoA + hexadecenoate -> PPi + AMP + Hexadecenoyl-CoA | cytosol | - | HHUB_RS11305 and HHUB_RS03925 and HHUB_RS06470 and HHUB_RS06780 | -
(3R)-3-Hydroxybutanoyl-[acyl-carrier protein]:NADP+ oxidoreductase | NADP + (R)-3-Hydroxybutanoyl-[acyl-carrier protein] <-> NADPH + Acetoacetyl-ACP | cytosol | 1.1.1.100, 2.3.1.85, 2.3.1.86 | HHUB_RS03810 and HHUB_RS06480 and HHUB_RS06875 | -
FabH | CoA + CO2 + Acetoacetyl-ACP -> Acetyl-CoA + Malonyl-acyl-carrierprotein- | cytosol | 2.3.1.180 | - | -
dodecanoyl-[acyl-carrier-protein]:malonyl-[acyl-carrier-protein] C-acyltransferase (decarboxylating) | Dodecanoyl-ACP + Malonyl-acyl-carrierprotein- -> CO2 + 3-oxotetradecanoyl-acp + ACP | cytosol | 2.3.1.179, 2.3.1.180, 2.3.1.41 | - | -
(3R)-3-Hydroxytetradecanoyl-[acyl-carrier-protein]:NADP+ oxidoreductase | NADP + HMA <-> NADPH + 3-oxotetradecanoyl-acp | cytosol | 1.1.1.100, 2.3.1.85, 2.3.1.86 | HHUB_RS03810 and HHUB_RS06480 and HHUB_RS06875 | -
fatty-acyl-ACP synthase (n-C14:0ACP), mitochondrial | H2O + 2 NADP + CO2 + Myristoyl-ACP + ACP -> 2 NADPH + 2 H+ + Dodecanoyl-ACP + Malonyl-acyl-carrierprotein- | cytosol | - | - | -
Palmitate:CoA ligase (AMP-forming) | ATP + CoA + Palmitate <-> PPi + AMP + H+ + Palmitoyl-CoA | cytosol | 6.2.1.3 | HHUB_RS11305 and HHUB_RS03925 and HHUB_RS06470 and HHUB_RS06780 | -
(3R)-3-Hydroxyoctanoyl-[acyl-carrier-protein]:NADP+ oxidoreductase | NADP + (R)-3-Hydroxyoctanoyl-[acyl-carrier protein] <-> NADPH + H+ + 3-oxooctanoyl-acp | cytosol | 1.1.1.100, 2.3.1.85, 2.3.1.86 | HHUB_RS03810 and HHUB_RS06480 and HHUB_RS06875 | -

Subsystem: Fatty acid biosynthesis